# Predicted complex DISP1-IL17RC-MBTPS2
Organism: Homo sapiens
Complex Portal accession: CPX-14859

Components:
1. MBTPS2 (Membrane-bound transcription factor site-2 protease, UniProt O43462)
2. IL17RC (Interleukin-17 receptor C, UniProt Q8NAC3)
3. DISP1 (Protein dispatched homolog 1, UniProt Q96F81)

hu.MAP: huMAP3_02846.1
Evidence: machine learning method evidence used in automatic assertion (ECO:0008004)